AMP biosynthesis via de novo pathway in Thermotalea metallivorans

Class: Purine metabolism. Proteins placed by automatic annotation (unreviewed entries).

Sub-pathway: AMP from IMP
Step 1 of 2: adenylosuccinate synthase (EC 6.3.4.4). Genes: purA (AN619_28270, A0A140L032)
  IMP + L-aspartate + GTP = N(6)-(1,2-dicarboxyethyl)-AMP + GDP + phosphate + 2 H(+) [RHEA:15753]
Step 2 of 2: adenylosuccinate lyase (EC 4.3.2.2). Genes: purB (AN619_15710, A0A140L5J2)
  N(6)-(1,2-dicarboxyethyl)-AMP = fumarate + AMP [RHEA:16853]
  (2S)-2-[5-amino-1-(5-phospho-beta-D-ribosyl)imidazole-4-carboxamido]succinate = 5-amino-1-(5-phospho-beta-D-ribosyl)imidazole-4-carboxamide + fumarate [RHEA:23920]
